Organism: Methanococcoides methylutens. Proteins placed by automatic annotation (unreviewed entries).

Sub-pathway: AMP from IMP
Step 1 of 2: adenylosuccinate synthase (EC 6.3.4.4). Genes: purA (LI82_05415, A0A099T1F7)
  IMP + L-aspartate + GTP = N(6)-(1,2-dicarboxyethyl)-AMP + GDP + phosphate + 2 H(+) [RHEA:15753]
Step 2 of 2: adenylosuccinate lyase (EC 4.3.2.2). Genes: LI82_09200 (A0A099SYD8)
  N(6)-(1,2-dicarboxyethyl)-AMP = fumarate + AMP [RHEA:16853]
  (2S)-2-[5-amino-1-(5-phospho-beta-D-ribosyl)imidazole-4-carboxamido]succinate = 5-amino-1-(5-phospho-beta-D-ribosyl)imidazole-4-carboxamide + fumarate [RHEA:23920]

Pathway: AMP biosynthesis via de novo pathway (purine metabolism) in Methanococcoides methylutens.
